# Sulfur relay system - Raineyella fluvialis
KEGG pathway rain04122
Organism: Raineyella fluvialis (Prokaryotes > Bacteria > Actinomycetota > Raineyella)
Derived from the reference map by orthology, which does not show that the pathway is active here.
Class: Genetic Information Processing > Folding, sorting and degradation

## Interactions and regulation (reference wiring, genes placed by orthology)
  Key: -> activation, -| inhibition, => induced expression, =| repressed expression, --- binding, -+- dissociation, ..> indirect effect, -/- lost interaction, ... state change.
  Rai3103_03430 [iscS] -> Rai3103_15340 [TST]
  Rai3103_10115 [moaD] -> Rai3103_13035 [MOCS2B]

## Genes
  Rai3103_03430: aminotransferase class V-fold PLP-dependent enzyme [K04487; EC 2.8.1.7]
  Rai3103_15340: sulfurtransferase [K01011; EC 2.8.1.1, 2.8.1.2]
  Rai3103_13035: molybdenum cofactor biosynthesis protein MoaE [K03635; EC 2.8.1.12]
  moaA (Rai3103_16535): GTP 3',8-cyclase MoaA [K03639; EC 4.1.99.22]
  Rai3103_10115: MoaD/ThiS family protein [K03636]
  moaC (Rai3103_10445): cyclic pyranopterin monophosphate synthase MoaC [K03637; EC 4.6.1.17]
  thiS (Rai3103_10955): sulfur carrier protein ThiS [K03154]
